Organism: Vanilla planifolia
Source: MapMan bin assignment (PLAZA 5.0)

Genes assigned to this bin (1):
- HPP92_020548

MapMan bin: Cytoskeleton organisation > microtubular network > microtubule Tubulin heterodimer formation > gamma-Tubulin Ring Complex (gamma-TuRC) > regulatory component GCP-WD/NEDD1
Identifier: 20.1.2.1.7
Parent bin: Cytoskeleton organisation > microtubular network > microtubule Tubulin heterodimer formation > gamma-Tubulin Ring Complex (gamma-TuRC)
